One subsystem of 1777.3 (emmamglass/ProbioticsAndWomensHealth), a genome-scale metabolic model of Mycobacterium gastri: 8 reactions and 17 genes.
The model file names no subsystems; reactions are grouped by the subsystem or pathway that their identifiers have in BiGG, VMH, KEGG or MetaCyc, so a group may be only a fragment of its pathway.
Gene identifiers with a prefix, such as mir:OCQ_50400, appear to be sequence matches in KEGG and can belong to other species.

1. 2-phenyl-1,3-propanediol monocarbamate:NAD+ oxidoreductase, EC 1.1.1.1
   2-Phenyl-1,3-propanediol monocarbamate + NAD <=> 3-Carbamoyl-2-phenylpropionaldehyde + NADH + H+  (cytosol)
   Genes: mir:OCQ_50400 or mkn:MKAN_11295 or bts:Btus_1061 or esi:Exig_1536 or rpb:RPB_1148 or mkn:MKAN_00545 or mkn:MKAN_03160 or mkn:MKAN_07995 or mfj:MFLOJ_58300 or lbj:LBJ_2359 or mmi:MMAR_2782 or mdx:BTO20_12475

2. 4-hydroxy-5-phenyltetrahydro-1,3-oxazin-2-one:NAD+ oxidoreductase, EC 1.1.1.1
   4-Hydroxy-5-phenyltetrahydro-1,3-oxazin-2-one + NAD => 5-Phenyl-1,3-oxazinane-2,4-dione + NADH + H+  (cytosol)
   Genes: mir:OCQ_50400 or mkn:MKAN_11295 or bts:Btus_1061 or esi:Exig_1536 or rpb:RPB_1148 or mkn:MKAN_00545 or mkn:MKAN_03160 or mkn:MKAN_07995 or mfj:MFLOJ_58300 or lbj:LBJ_2359 or mmi:MMAR_2782 or mdx:BTO20_12475

3. alcophosphamide:NAD+ oxidoreductase, EC 1.1.1.1
   Aldophosphamide + NADH + H+ <=> Alcophosphamide + NAD  (cytosol)
   Genes: mir:OCQ_50400 or mkn:MKAN_11295 or bts:Btus_1061 or esi:Exig_1536 or rpb:RPB_1148 or mkn:MKAN_00545 or mkn:MKAN_03160 or mkn:MKAN_07995 or mfj:MFLOJ_58300 or lbj:LBJ_2359 or mmi:MMAR_2782 or mdx:BTO20_12475

4. tamoxifen,NADPH:oxygen oxidoreductase (N-oxide-forming), EC 1.14.13.8
   Tamoxifen + NADPH + O2 <=> Tamoxifen N-oxide + H2O + NADP  (cytosol)
   Genes: cgd:CR3_0601

5. 4-Glutathionyl Cyclophosphamide Hydrolase, EC 2.5.1.18
   GSH + Aldophosphamide <=> 4-Glutathionyl cyclophosphamide + H2O  (cytosol)
   Genes: syd:Syncc9605_1636

6. Demethylcitalopram:Oxygen Oxidoreductase(Deaminating)(Flavin-Containing), EC 1.4.3.4
   Demethylcitalopram + H2O + O2 => Methanamine + Citalopram aldehyde + H2O2  (cytosol)
   Genes: mkn:MKAN_03485 or mkn:MKAN_22055 or mche:BB28_01660

7. Citalopram:oxygen oxidoreductase(deaminating)(flavin-containing), EC 1.4.3.4
   Citalopram + H2O + O2 <=> H2O2 + (CH3)2NH + Citalopram aldehyde  (cytosol)
   Genes: mkn:MKAN_03485 or mkn:MKAN_22055 or mche:BB28_01660

8. Didemethylcitalopram:Oxygen Oxidoreductase(Deaminating)(Flavin-Containing), EC 1.4.3.4
   Didemethylcitalopram + H2O + O2 => NH3 + H2O2 + Citalopram aldehyde  (cytosol)
   Genes: mkn:MKAN_03485 or mkn:MKAN_22055 or mche:BB28_01660

Subsystem: Drug metabolism - cytochrome P450